Organism: Acinetobacter pragensis. Proteins placed by automatic annotation (unreviewed entries).

Sub-pathway: 2-hydroxy-3-oxobutyl phosphate from D-ribulose 5-phosphate
Step 1 of 1: 3,4-dihydroxy-2-butanone-4-phosphate synthase (EC 4.1.99.12). Genes: ribB (AZH43_11255, A0A151Y2I2), ribB (AZH43_05615, A0A151Y610)
  D-ribulose 5-phosphate = (2S)-2-hydroxy-3-oxobutyl phosphate + formate + H(+) [RHEA:18457]

Sub-pathway: 5-amino-6-(D-ribitylamino)uracil from GTP
Step 1 of 4: GTP cyclohydrolase II (EC 3.5.4.25). Genes: ribA (AZH43_14630, A0A151Y0A7), ribA (AZH43_13280, A0A151Y178)
  GTP + 4 H2O = 2,5-diamino-6-hydroxy-4-(5-phosphoribosylamino)-pyrimidine + formate + 2 phosphate + 3 H(+) [RHEA:23704]
Step 2 of 4: diaminohydroxyphosphoribosylaminopyrimidine deaminase (EC 3.5.4.26); 5-amino-6-(5-phosphoribosylamino)uracil reductase (EC 1.1.1.193). Genes: AZH43_04915 (A0A151XXK5)
  2,5-diamino-6-hydroxy-4-(5-phosphoribosylamino)-pyrimidine + H2O + H(+) = 5-amino-6-(5-phospho-D-ribosylamino)uracil + NH4(+) [RHEA:21868]
  5-amino-6-(5-phospho-D-ribitylamino)uracil + NADP(+) = 5-amino-6-(5-phospho-D-ribosylamino)uracil + NADPH + H(+) [RHEA:17845]

Sub-pathway: riboflavin from 2-hydroxy-3-oxobutyl phosphate and 5-amino-6-(D-ribitylamino)uracil
Step 1 of 2: 6,7-dimethyl-8-ribityllumazine synthase (EC 2.5.1.78). Genes: ribH (AZH43_05610, A0A151Y5X8)
  (2S)-2-hydroxy-3-oxobutyl phosphate + 5-amino-6-(D-ribitylamino)uracil = 6,7-dimethyl-8-(1-D-ribityl)lumazine + phosphate + 2 H2O + H(+) [RHEA:26152]

Pathway: riboflavin biosynthesis (cofactor biosynthesis) in Acinetobacter pragensis.
